Organism: Marilutibacter alkalisoli. Proteins placed by automatic annotation (unreviewed entries).

Sub-pathway: (R)-lactate from methylglyoxal
Step 2 of 2: hydroxyacylglutathione hydrolase (EC 3.1.2.6). Genes: gloB (FKV23_10980, A0A514BT68)
  an S-(2-hydroxyacyl)glutathione + H2O = a 2-hydroxy carboxylate + glutathione + H(+) [RHEA:21864]

Pathway: methylglyoxal degradation (secondary metabolite metabolism) in Marilutibacter alkalisoli.
